Upstream protein: Ifngr1
Organism: Mus musculus (translated from human by orthology)
Modification: phosphorylation
Evidence: text mining, prediction, high-throughput screens or automatic expansion of pathway diagrams; not curated as such by hand; the effect may be indirect
Protein name: Interferon gamma receptor 1

Proteins and sites reported downstream:
1. Eprs1: Ser999 [Sparser; PMID 27595231]
2. Stat1: Tyr701 [Sparser; PMID 20171739, 22162832, 23285134, 24366643, 24777831, 26934444, 27378243, 28143527, 28445952]; Ser727 [Sparser; PMID 22162832, 23352233, 24443556, 24608040, 24777831, 26113305, 27378243]
3. Stat3: Tyr704 [Sparser; PMID 22671596]; Tyr705 [Sparser; PMID 22671596]